Geraniol degradation in Pseudomonas kurunegalensis
Subsystem of 485880.11 (emmamglass/ProbioticsAndWomensHealth), a genome-scale metabolic model of Pseudomonas kurunegalensis. It holds 5 reactions and 11 genes.
The model file names no subsystems; reactions are grouped by the subsystem or pathway that their identifiers have in BiGG, VMH, KEGG or MetaCyc, so a group may be only a fragment of its pathway.
The model names genes by KEGG entries, such as ppb:PPUBIRD1_3518. These are probably homologs, not this organism's own genes.

- (2E)-5-Methylhexa-2,4-dienoyl-CoA + H2O <=> 3-Hydroxy-5-methylhex-4-enoyl-CoA in the cytosol. 3-hydroxy-5-methylhex-4-enoyl-CoA hydro-lyase (EC 4.2.1.-, 4.2.1.17), encoded by ppb:PPUBIRD1_3518 or ppu:PP_2217 or pput:L483_06755 or ppud:DW66_2945 or anx:ACH33_09500 or nao:Y958_07130 or pput:L483_22530.
- 3-Hydroxy-5-methylhex-4-enoyl-CoA + NAD <=> 5-Methyl-3-oxo-4-hexenoyl-CoA + NADH + H+ in the cytosol. 3-hydroxy-5-methylhex-4-enoyl-CoA:NAD+ oxidoreductase (EC 1.1.1.35), encoded by ppb:PPUBIRD1_3518.
- CoA + 5-Methyl-3-oxo-4-hexenoyl-CoA <=> Acetyl-CoA + Dimethylacryloyl-CoA in the cytosol. 3-methylcrotonyl-CoA:acetyl-CoA C-acyltransferase (EC 2.3.1.-, 2.3.1.16), encoded by ppt:PPS_1700 or ppun:PP4_26050.
- 7-Methyl-3-oxo-6-octenoyl-CoA + CoA <=> 5-Methylhex-4-enoyl-CoA + Acetyl-CoA in the cytosol. 7-methyl-3-oxo-6-octenoyl-CoA:acetyl-CoA C-acyltransferase (EC 2.3.1.-, 2.3.1.16), encoded by ppt:PPS_1700 or ppun:PP4_26050.
- 3-Hydroxy-3-(4-methylpent-3-en-1-yl)glutaryl-CoA <=> 7-Methyl-3-oxo-6-octenoyl-CoA + Acetate in the cytosol. 3-Hydroxy-3-(4-Methylpent-3-En-1-Yl)Glutaryl-Coa Acetate-Lyase (7-Methyl-3-Oxooct-6-Enoyl-Coa-Forming) (EC 4.1.3.26, 4.1.3.4), encoded by ppuh:B479_15080 or pput:L483_13770.

Genes: ppb:PPUBIRD1_3518, ppu:PP_2217, pput:L483_06755, ppud:DW66_2945, anx:ACH33_09500, nao:Y958_07130, pput:L483_22530, ppt:PPS_1700, ppun:PP4_26050, ppuh:B479_15080, pput:L483_13770